# Protein biosynthesis > ribosome biogenesis > large ribosomal subunit (LSU) > LSU proteome > component RPL28

Organism: Oryza sativa ssp. indica
Source: MapMan bin assignment (PLAZA 5.0)

Genes assigned to this bin (3):
- OsR498G0511270600.01
- OsR498G0205023600.01
- OsR498G0101856300.01

Identifier: 17.1.2.1.29
Parent bin: Protein biosynthesis > ribosome biogenesis > large ribosomal subunit (LSU) > LSU proteome
